Pyrimidine metabolism - Metamycoplasma canadense
KEGG pathway mcan00240
Organism: Metamycoplasma canadense (Prokaryotes > Bacteria > Mycoplasmatota > Metamycoplasma)
Projected from a reference pathway through KEGG orthologs, so not all of it need apply to this organism.
Only part of this genome's gene assignments is listed here.
Class: Metabolism > Nucleotide metabolism

Reactions
- dTMP => dTDP. ATP + dTMP <=> ADP + dTDP (R02094, EC 2.7.4.9). Catalysed by dTMP kinase: tmk (MCAN360_0550).
- UMP <=> UDP. ATP + UMP <=> ADP + UDP (R00158, EC 2.7.4.22). Catalysed by uridylate kinase: pyrH (MCAN360_0140).
- Uracil => UMP. UMP + Diphosphate <=> Uracil + 5-Phospho-alpha-D-ribose 1-diphosphate (R00966, EC 2.4.2.9). Catalysed by uracil phosphoribosyltransferase: upp (MCAN360_0465).
- Uridine <=> Uracil. Uridine + Orthophosphate <=> Uracil + alpha-D-Ribose 1-phosphate (R01876, EC 2.4.2.2). Catalysed by pyrimidine-nucleoside phosphorylase: deoA (MCAN360_0467).
- dUMP => dUDP. ATP + dUMP <=> ADP + dUDP (R02098, EC 2.7.4.9). Catalysed by dTMP kinase: tmk.
- Deoxyuridine <=> Uracil. Deoxyuridine + Orthophosphate <=> Uracil + 2-Deoxy-D-ribose 1-phosphate (R02484, EC 2.4.2.2). Catalysed by pyrimidine-nucleoside phosphorylase: deoA.
- Thymidine <=> Thymine + 2-Deoxy-D-ribose 1-phosphate. Thymidine + Orthophosphate <=> Thymine + 2-Deoxy-D-ribose 1-phosphate (R01570, EC 2.4.2.2). Catalysed by pyrimidine-nucleoside phosphorylase: deoA.
- Cytosine <=> Cytidine. Cytidine + Orthophosphate <=> Cytosine + alpha-D-Ribose 1-phosphate (R02296, EC 2.4.2.2). Catalysed by pyrimidine-nucleoside phosphorylase: deoA.
- CMP <=> CDP. ATP + CMP <=> ADP + CDP (R00512, EC 2.7.4.25). Catalysed by CMP/dCMP kinase: cmk (MCAN360_0448).
- dCMP => dUMP. dCMP + H2O <=> dUMP + Ammonia (R01663, EC 3.5.4.12). Catalysed by dCMP deaminase: comEB (MCAN360_0377).
- dCMP <=> dCDP. ATP + dCMP <=> ADP + dCDP (R01665, EC 2.7.4.25). Catalysed by CMP/dCMP kinase: cmk.
- Deoxycytidine => Deoxyuridine. Deoxycytidine + H2O <=> Deoxyuridine + Ammonia (R02485, EC 3.5.4.5). Catalysed by cytidine deaminase: cdd (MCAN360_0770).
- Cytidine => Uridine. Cytidine + H2O <=> Uridine + Ammonia (R01878, EC 3.5.4.5). Catalysed by cytidine deaminase: cdd.
- P1,P4-Bis(5'-uridyl) tetraphosphate => UTP. P1,P4-Bis(5'-uridyl) tetraphosphate + H2O <=> UTP + UMP (R00969, EC 3.6.1.17). Catalysed by bis(5'-nucleosidyl)-tetraphosphatase: idi (MCAN360_0541).
- 2',3'-Cyclic UMP => 3'-UMP. 2',3'-Cyclic UMP + H2O <=> 3'-UMP (R03538, EC 3.1.4.16). Catalysed by 2',3'-cyclic-nucleotide 2'-phosphodiesterase: ymdB (MCAN360_0067).
- 2',3'-Cyclic CMP => 3'-CMP. 2',3'-Cyclic CMP + H2O <=> 3'-CMP (R03929, EC 3.1.4.16). Catalysed by 2',3'-cyclic-nucleotide 2'-phosphodiesterase: ymdB.
